Folate transport and metabolism - Corynebacterium imitans
KEGG pathway cii04981
Organism: Corynebacterium imitans (Prokaryotes > Bacteria > Actinomycetota > Corynebacterium)
Projected from a reference pathway through KEGG orthologs, so not all of it need apply to this organism.
Only part of this genome's gene assignments is listed here.
Class: Organismal Systems > Digestive system

Genes:
CIMIT_03375: diacylglycerol kinase [K00287; EC 1.5.1.3]
CIMIT_03380: thymidylate synthase [K00560; EC 2.1.1.45]
CIMIT_03985: serine hydroxymethyltransferase [K00600; EC 2.1.2.1]
CIMIT_03565: hypothetical protein [K01934; EC 6.3.3.2]
